Pathway: Non-homologous end-joining - Toxoplasma gondii
KEGG pathway tgo03450
Organism: Toxoplasma gondii (Eukaryotes > Protists > Alveolates > Apicomplexans)
The steps and any description are KEGG's general ones. This genome's genes are matched to them by orthology.
Class: Genetic Information Processing > Replication and repair

Nonhomologous end joining (NHEJ) eliminates DNA double-strand breaks (DSBs) by direct ligation. NHEJ involves binding of the KU heterodimer to double-stranded DNA ends, recruitment of DNA-PKcs (MRX complex in yeast), processing of ends, and recruitment of the DNA ligase IV (LIG4)-XRCC4 complex, which brings about ligation. A recent study shows that bacteria accomplish NHEJ using just two proteins (Ku and DNA ligase), whereas eukaryotes require many factors. NHEJ repairs DSBs at all stages of the cell cycle, bringing about the ligation of two DNA DSBs without the need for sequence homology, and so is error-prone.

[Genes]
TGME49_248160 (7895952): hypothetical protein [K10884]
TGME49_293460 (7900006): ATP-dependent DNA ligase domain-containing protein [K10777; EC 6.5.1.1]
TGME49_257180 (7898766): RecF/RecN/SMC N terminal domain-containing protein [K10866; EC 3.6.-.-]
TGME49_278060 (7900368): Mre11 DNA-binding domain-containing protein [K10865]
TGME49_251620 (7899285): flap structure-specific endonuclease 1, putative [K04799; EC 3.1.-.-]
